7-cyano-7-deazaguanine biosynthesis in Idiomarina fontislapidosi

Class: Purine metabolism. Proteins placed by automatic annotation (unreviewed entries).

Member: 6-carboxytetrahydropterin synthase (EC 4.1.2.50). Genes: CWE25_04465 (A0A432Y9V0)
  7,8-dihydroneopterin 3'-triphosphate + H2O = 6-carboxy-5,6,7,8-tetrahydropterin + triphosphate + acetaldehyde + 2 H(+) [RHEA:27966]
Member: 7-carboxy-7-deazaguanine synthase (EC 4.3.99.3). Genes: queE (CWE25_01370, A0A432YBB6)
  6-carboxy-5,6,7,8-tetrahydropterin + H(+) = 7-carboxy-7-carbaguanine + NH4(+) [RHEA:27974]
Member: 7-cyano-7-deazaguanine synthase (EC 6.3.4.20). Genes: queC (CWE25_01365, A0A432YBA1)
  7-carboxy-7-carbaguanine + NH4(+) + 2 ATP = 7-cyano-7-carbaguanine + 2 AMP + 2 diphosphate + 2 H(+) [RHEA:27982]
